# Nucleotide excision repair - Neisseria gonorrhoeae NCCP11945
KEGG pathway ngk03420
Organism: Neisseria gonorrhoeae NCCP11945 (Prokaryotes > Bacteria > Betaproteobacteria > Neisseria)
Genes are placed on KEGG's reference pathway by orthology. The organism may not use every step.
Class: Genetic Information Processing > Replication and repair

Genes:
- NGK_1292: putative transcription-repair coupling factor [K03723; EC 5.6.2.4]
- NGK_0309: excinuclease ABC subunit A [K03701]
- NGK_1349: UvrABC system protein B [K03702]
- NGK_1343: excinuclease ABC subunit C [K03703]
- NGK_2525: UvrD [K03657; EC 5.6.2.4]
- NGK_2570: PolA [K02335; EC 2.7.7.7]
- NGK_0369: putative DNA ligase [K01972; EC 6.5.1.2]
